GMP biosynthesis in Halolamina pelagica

Class: Purine metabolism. Proteins placed by automatic annotation (unreviewed entries).

Sub-pathway: GMP from XMP (L-Gln route)
Step 1 of 1: GMP synthase (glutamine-hydrolyzing) (EC 6.3.5.2). Genes: guaAA_2 (SY89_00439, A0A0P7G8V3), guaAA (SAMN05216277_106117, A0A1I5SHB3), guaAB (SAMN05216277_10737, A0A1I5SVU5)
  XMP + L-glutamine + ATP + H2O = GMP + L-glutamate + AMP + diphosphate + 2 H(+) [RHEA:11680]
